Organism: Secale cereale
Source: MapMan bin assignment (PLAZA 5.0)

Genes assigned to this bin (1):
- GWHGASIY022195

MapMan bin: Secondary metabolism > phenolics > coumarin biosynthesis > coumarin synthase (COSY)
Identifier: 9.2.3.1
Parent bin: Secondary metabolism > phenolics > coumarin biosynthesis
